Organism: Rattus norvegicus (translated from human by orthology)

Regulation collected from pathway and interaction resources:
1. Tp53 (Cellular tumor antigen p53) regulates transcription of [this gene product] [HOCOMOCO, PAZAR, DoRothEA confidence C; PMID 21394211]
2. Binding partners, no direction known: A0A0G2JXZ6 [HuRI, IntAct; PMID 27107012, 32296183]; A0A8I6GAS1 [HuRI, IntAct; PMID 25416956, 29892012, 32296183]; A6HIY5 [HuRI, IntAct; PMID 25416956, 29892012, 32296183]; A6JK76 [HuRI, IntAct; PMID 25416956, 29892012, 32296183]; A6K0P9 [HuRI, IntAct; PMID 25416956, 29892012, 31515488, 32296183]; Adamtsl4 [HuRI, IntAct; PMID 25416956, 32296183]; D3ZNY7 [HuRI, IntAct; PMID 25416956, 29892012, 32296183]; ENSRNOG00000068861 [HuRI, IntAct; PMID 25416956, 29892012, 32296183]; Krtap1-1 [HuRI, IntAct; PMID 27107012, 32296183]; Krtap1-3 [HuRI, IntAct; PMID 27107012, 32296183]; Krtap1-5 [HuRI, IntAct; PMID 27107012, 32296183]; Krtap10-1 [HuRI, IntAct; PMID 25416956, 29892012, 32296183]; Krtap10-10l2 [HuRI, IntAct; PMID 25416956, 29892012, 32296183]; Krtap10-1l1 [HuRI, IntAct; PMID 25416956, 29892012, 32296183]; Krtap10-8l1 [HuRI, IntAct; PMID 25416956, 29892012, 32296183]; Krtap10-9 [HuRI, IntAct; PMID 25416956, 29892012, 32296183]; Krtap3-2 [HuRI, IntAct; PMID 25416956, 29892012, 31515488, 32296183]; LOC100909494 [HuRI, IntAct; PMID 25416956, 29892012, 32296183]; Rgs20 [HuRI, IntAct; PMID 25416956, 29892012, 31515488, 32296183]

Target: A6KMP7
Identifier: A6KMP7